A KEGG organism pathway
Organism: Flavobacterium commune (Prokaryotes > Bacteria > Bacteroidota > Flavobacterium)
Derived from the reference map by orthology, which does not show that the pathway is active here.

Interactions and regulation (reference wiring, genes placed by orthology)
  beta-Lactam antibiotics inhibits BIW12_06675 [mrcA], BIW12_04280 [mrdA], BIW12_09680 [ftsI] and the complex of BIW12_00770 [acrB] group (BIW12_00770 [acrB], BIW12_05130 [acrB], BIW12_06855 [acrB], BIW12_12465 [acrB], BIW12_13200 [acrB], BIW12_13450 [acrB], BIW12_14425 [acrB], BIW12_15595 [acrB]) + BIW12_00765 [acrA] group (BIW12_00765 [acrA], BIW12_05125 [acrA], BIW12_06860 [acrA], BIW12_12470 [acrA], BIW12_13195 [acrA], BIW12_13445 [acrA], BIW12_14430 [acrA], BIW12_15590 [acrA]) + BIW12_00775 [tolC] group (BIW12_00775 [tolC], BIW12_05120 [tolC], BIW12_08795 [tolC], BIW12_12345 [tolC], BIW12_12475 [tolC], BIW12_13455 [tolC], BIW12_06850 [oprM], BIW12_13205 [oprM], BIW12_14420 [oprM], BIW12_15600 [oprM]).
  beta-Lactam antibiotics indirectly activates BIW12_15770 [ampG].
  BIW12_15770 [ampG] indirectly activates BIW12_15775 [nagZ].

Genes
  BIW12_15770: MFS transporter [K08218]
  BIW12_15775: glycoside hydrolase [K01207; EC 3.2.1.52]
  BIW12_00765: efflux transporter periplasmic adaptor subunit [K03585]
  BIW12_05125: efflux transporter periplasmic adaptor subunit [K03585]
  BIW12_06860: efflux transporter periplasmic adaptor subunit [K03585]
  BIW12_12470: efflux transporter periplasmic adaptor subunit [K03585]
  BIW12_13195: efflux transporter periplasmic adaptor subunit [K03585]
  BIW12_13445: hypothetical protein [K03585]
  BIW12_14430: hypothetical protein [K03585]
  BIW12_15590: efflux transporter periplasmic adaptor subunit [K03585]
  BIW12_00770: acriflavin resistance protein [K18138]
  BIW12_05130: acriflavin resistance protein [K18138]
  BIW12_06855: multidrug transporter AcrB [K18138]
  BIW12_12465: multidrug transporter AcrB [K18138]
  BIW12_13200: multidrug transporter AcrB [K18138]
  BIW12_13450: hypothetical protein [K18138]
  BIW12_14425: multidrug transporter AcrB [K18138]
  BIW12_15595: multidrug transporter AcrB [K18138]
  BIW12_06850: RND transporter [K18139]
  BIW12_13205: RND transporter [K18139]
  BIW12_14420: hypothetical protein [K18139]
  BIW12_15600: RND transporter [K18139]
  BIW12_00775: transporter [K12340]
  BIW12_05120: transporter [K12340]
  BIW12_08795: transporter [K12340]
  BIW12_12345: transporter [K12340]
  BIW12_12475: transporter [K12340]
  BIW12_13455: hypothetical protein [K12340]
  BIW12_06675: penicillin-binding protein [K05366; EC 2.4.99.28, 3.4.16.4]
  BIW12_04280: penicillin-binding protein 2 [K05515; EC 3.4.16.4]
  BIW12_09680: penicillin-binding protein [K03587; EC 3.4.16.4]

The pathway described above: beta-Lactam resistance - Flavobacterium commune
KEGG pathway fcm01501
Class: Human Diseases > Drug resistance: antimicrobial
